A KEGG organism pathway
Organism: Augochlora pura (Eukaryotes > Animals > Insects > Hymenoptera)
Projected from a reference pathway through KEGG orthologs, so not all of it need apply to this organism.
Only part of this genome's gene assignments is listed here.

[Reactions]
* D-Glutamine => D-Glutamate. D-Glutamine + H2O <=> D-Glutamate + Ammonia (R01579, EC 3.5.1.2). Catalysed by glutaminase: Gls (144470590).

This pathway is D-Amino acid metabolism - Augochlora pura.
KEGG pathway apur00470
Class: Metabolism > Metabolism of other amino acids
